Gut microbiome atlas model msp_0492: Carbon fixation in photosynthetic organisms
Organism: unclassified Clostridiales 6 (metagenomic species pangenome msp_0492)
3 reactions.
The model file names no subsystems; reactions are grouped by the subsystem or pathway that their identifiers have in BiGG, VMH, KEGG or MetaCyc, so a group may be only a fragment of its pathway.

- Phosphate + H+ + D-fructose-6-phosphate → H2O + Acetylphosphate + D-Erythrose4-phosphate in the cytosol. D-Fructose-6-phosphate D-erythrose-4-phosphate-lyase (EC 4.1.2.9, 4.1.2.22), no gene assigned.
- D-fructose-6-phosphate + Glyceraldehyde3-phosphate ⇌ D-Xylulose5-phosphate + D-Erythrose4-phosphate in the cytosol. D-Fructose 6-phosphate:D-glyceraldehyde-3-phosphate glycolaldehyde (EC 2.2.1.1), no gene assigned.
- Sedoheptulose 1,7-bisphosphate ⇌ Glycerone-phosphate + D-Erythrose4-phosphate in the cytosol. Sedoheptulose 1,7-bisphosphate D-glyceraldehyde-3-phosphate-lyase (EC 4.1.2.13), no gene assigned.